A KEGG organism pathway
Organism: Chthonomonas calidirosea (Prokaryotes > Bacteria > Armatimonadota > Chthonomonas)
Derived from the reference map by orthology, which does not show that the pathway is active here.

[Reactions]
- Squalene <=> Diploptene (R07322, EC 5.4.99.17). Catalysed by squalene-hopene/tetraprenyl-beta-curcumene cyclase: CCALI_00139, CCALI_01615.
- Squalene => Diplopterol. Squalene + H2O <=> Diplopterol (R07323, EC 4.2.1.129). Catalysed by squalene-hopene/tetraprenyl-beta-curcumene cyclase: CCALI_00139, CCALI_01615.

Name of this pathway: Sesquiterpenoid and triterpenoid biosynthesis - Chthonomonas calidirosea
KEGG pathway ccz00909
Class: Metabolism > Metabolism of terpenoids and polyketides
